Acarbose and validamycin biosynthesis - Methylocystis sp. MJC1
KEGG pathway memc00525
Organism: Methylocystis sp. MJC1 (Prokaryotes > Bacteria > Alphaproteobacteria > Methylocystis)
Genes are placed on KEGG's reference pathway by orthology. The organism may not use every step.
Only part of this genome's gene assignments is listed here.
Class: Metabolism > Biosynthesis of other secondary metabolites

Reactions:
D-Glucose 1-phosphate => dTDP-glucose. dTTP + D-Glucose 1-phosphate <=> Diphosphate + dTDP-glucose (R02328, EC 2.7.7.24). Catalysed by glucose-1-phosphate thymidylyltransferase: rfbA (OGR47_01750).
dTDP-glucose => dTDP-4-oxo-6-deoxy-D-glucose. dTDP-glucose <=> dTDP-4-oxo-6-deoxy-D-glucose + H2O (R06513, EC 4.2.1.46). Catalysed by dTDP-glucose 4,6-dehydratase: rfbB (OGR47_01740).
